EMBL GEMs Virgibacillus pantothenticus DSM 26: Aromatic Compounds Degradation, B Ketoadipate pathway
Organism: Virgibacillus pantothenticus DSM 26
5 reactions and 1 gene.
The model file names no subsystems; reactions are grouped by the subsystem or pathway that their identifiers have in BiGG, VMH, KEGG or MetaCyc, so a group may be only a fragment of its pathway.

1. Dehydroshikimate dehydratase (DHSKDH), EC 4.2.1.118
   3-Dehydroshikimate => H2O + 3,4-Dihydroxybenzoate  (cytosol)

2. Protocatechuate 3 4 dioxygenase (PCADYOX), EC 1.13.11.3
   O2 + 3,4-Dihydroxybenzoate => 2 H+ + Cis,cis-Butadiene-1,2,4-tricarboxylate  (cytosol)

3. MUCCY kt (MUCCY_kt), EC 5.5.1.2
   H+ + Cis,cis-Butadiene-1,2,4-tricarboxylate => 4-Carboxymuconolactone  (cytosol)

4. 3-oxoadipate enol-lactone hydrolase (OXOAEL), EC 3.1.1.24
   H2O + 5-Oxo-4,5-dihydrofuran-2-acetate => H+ + 3-Oxoadipate  (cytosol)
   Genes: menH [WP_050350409_1]

5. 3-oxoadipate CoA-transferase (3OADPCOAT), EC 2.8.3.6
   Succinyl-CoA + 3-Oxoadipate => 3-Oxoadipyl-CoA + Succinate  (cytosol)